Pathway: Phenylalanine metabolism - Vibrio navarrensis
KEGG pathway vnv00360
Organism: Vibrio navarrensis (Prokaryotes > Bacteria > other Gammaproteobacteria > Vibrio)
Derived from the reference map by orthology, which does not show that the pathway is active here.
Only part of this genome's gene assignments is listed here.
Class: Metabolism > Amino acid metabolism

Reactions:
Phenylpyruvate <=> L-Phenylalanine. L-Phenylalanine + 2-Oxoglutarate <=> Phenylpyruvate + L-Glutamate (R00694, EC 2.6.1.1, 2.6.1.57). Catalysed by aspartate aminotransferase: IF132_04155; aromatic-amino-acid transaminase: IF132_09270.
D-Phenylalanine => Phenylpyruvate. D-Phenylalanine + H2O + Quinone <=> Phenylpyruvate + Ammonia + Hydroquinone (R01374, EC 1.4.5.1). Catalysed by D-amino-acid dehydrogenase: IF132_12135.
Phenylpyruvate => 2-Hydroxyphenylacetate. Phenylpyruvate + Oxygen <=> 2-Hydroxyphenylacetate + CO2 (R01372, EC 1.13.11.27). Catalysed by 4-hydroxyphenylpyruvate dioxygenase: hppD (IF132_08660).
L-Phenylalanine => 2-Phenylacetamide. L-Phenylalanine + Oxygen <=> 2-Phenylacetamide + CO2 (R00698, EC 1.11.1.21). Catalysed by catalase-peroxidase: katG (IF132_08035).
